Organism: Neoundibacterium parvum. Proteins placed by automatic annotation (unreviewed entries).

Member: preQ1 synthase (EC 1.7.1.13). Genes: queF (EJN92_12530, A0A3S9HKW8)
  7-aminomethyl-7-carbaguanine + 2 NADP(+) = 7-cyano-7-carbaguanine + 2 NADPH + 3 H(+) [RHEA:13409]
Member: tRNA-guanosine(34) preQ1 transglycosylase (EC 2.4.2.29). Genes: tgt (EJN92_13430, A0A3Q9BRL4)
  7-aminomethyl-7-carbaguanine + guanosine(34) in tRNA = 7-aminomethyl-7-carbaguanosine(34) in tRNA + guanine [RHEA:24104]
Member: S-adenosylmethionine:tRNA ribosyltransferase-isomerase (EC 2.4.99.17). Genes: queA (EJN92_13425, A0A3Q9BRS9)
  7-aminomethyl-7-carbaguanosine(34) in tRNA + S-adenosyl-L-methionine = epoxyqueuosine(34) in tRNA + adenine + L-methionine + 2 H(+) [RHEA:32155]
Member: epoxyqueuosine reductase (EC 1.17.99.6). Genes: queG (EJN92_03405, A0A3Q9BNV5)
  epoxyqueuosine(34) in tRNA + AH2 = queuosine(34) in tRNA + A + H2O [RHEA:32159]

Pathway: tRNA-queuosine biosynthesis (trna modification) in Neoundibacterium parvum.
